Bile acid metabolism in Bacteroides fragilis str 3397 T10
Subsystem of AGORA2 Bacteroides fragilis str 3397 T10, a genome-scale metabolic model of Bacteroides fragilis str 3397 T10, version 2.01. It holds 3 reactions.

1. 7-alpha-hydroxysteroid dehydrogenase (7AHSDH)
   Cholate + NAD+ ⇌ 3alpha,12alpha-Dihydroxy-7-oxo-5beta-cholanate + H+ + NADH  (cytosol)

2. 7-alpha hydroxysteroid dehydrogenase, NAD+ dependent, cholate specific, periplasmatic (7AHSDHepp)
   Cholate [periplasm] + NAD+ [cytosol] ⇌ 3alpha,12alpha-Dihydroxy-7-oxo-5beta-cholanate [periplasm] + H+ [cytosol] + NADH [cytosol]

3. 7-alpha hydroxysteroid dehydrogenase, NAD+ dependent, chenodeoxycholate specific, periplasmatic (CDCA7aHSDHepp)
   chenodeoxycholate [periplasm] + NAD+ [cytosol] ⇌ 7-Dehydrochenodeoxycholate [periplasm] + H+ [cytosol] + NADH [cytosol]